A KEGG organism pathway
Organism: Mycobacterium cookii (Prokaryotes > Bacteria > Actinomycetota > Mycobacterium)
Projected from a reference pathway through KEGG orthologs, so not all of it need apply to this organism.

[Reactions]
* Tetraacylated phosphatidyl-myo-inositol dimannoside => Tetraacylated phosphatidyl-myo-inositol trimannoside. GDP-D-mannose + Tetraacylated phosphatidyl-myo-inositol dimannoside <=> GDP + Tetraacylated phosphatidyl-myo-inositol trimannoside (R11995, EC 2.4.1.-). Catalysed by alpha-1,6-mannosyltransferase: MCOO_13110.
* beta-D-Mannosylphosphodecaprenol + Triacylated phosphatidyl-myo-inositol tetramannoside => Triacylated phosphatidyl-myo-inositol pentamannoside. beta-D-Mannosylphosphodecaprenol + Triacylated phosphatidyl-myo-inositol tetramannoside <=> Decaprenol phosphate + Triacylated phosphatidyl-myo-inositol pentamannoside (R11997, EC 2.4.1.-). Catalysed by alpha-1,2-mannosyltransferase: pimE (MCOO_19600).
* beta-D-Mannosylphosphodecaprenol + Tetraacylated phosphatidyl-myo-inositol tetramannoside => Tetraacylated phosphatidyl-myo-inositol pentamannoside. beta-D-Mannosylphosphodecaprenol + Tetraacylated phosphatidyl-myo-inositol tetramannoside <=> Decaprenol phosphate + Tetraacylated phosphatidyl-myo-inositol pentamannoside (R11998, EC 2.4.1.-). Catalysed by alpha-1,2-mannosyltransferase: pimE.
* GDP-D-mannose + 1-Phosphatidyl-D-myo-inositol => Phosphatidyl-myo-inositol monomannoside. GDP-D-mannose + 1-Phosphatidyl-D-myo-inositol <=> GDP + Phosphatidyl-myo-inositol monomannoside (R12038, EC 2.4.1.345). Catalysed by phosphatidyl-myo-inositol alpha-mannosyltransferase: pimA (MCOO_03160).
* Phosphatidyl-myo-inositol monomannoside => Triacylated phosphatidyl-myo-inositol monomannoside. Acyl-CoA + Phosphatidyl-myo-inositol monomannoside <=> CoA + Triacylated phosphatidyl-myo-inositol monomannoside (R12039, EC 2.3.1.265). Catalysed by phosphatidylinositol dimannoside acyltransferase: MCOO_03150.
* Triacylated phosphatidyl-myo-inositol monomannoside => Triacylated phosphatidyl-myo-inositol dimannoside. GDP-D-mannose + Triacylated phosphatidyl-myo-inositol monomannoside <=> GDP + Triacylated phosphatidyl-myo-inositol dimannoside (R12041, EC 2.4.1.346). Catalysed by phosphatidyl-myo-inositol dimannoside synthase: pimB (MCOO_11940).
* Triacylated phosphatidyl-myo-inositol dimannoside => Triacylated phosphatidyl-myo-inositol trimannoside. GDP-D-mannose + Triacylated phosphatidyl-myo-inositol dimannoside <=> GDP + Triacylated phosphatidyl-myo-inositol trimannoside (R11994, EC 2.4.1.-). Catalysed by alpha-1,6-mannosyltransferase: MCOO_13110.
* Phosphatidyl-myo-inositol monomannoside => Phosphatidyl-myo-inositol dimannoside. GDP-D-mannose + Phosphatidyl-myo-inositol monomannoside <=> GDP + Phosphatidyl-myo-inositol dimannoside (R12040, EC 2.4.1.346). Catalysed by phosphatidyl-myo-inositol dimannoside synthase: pimB.
* Phosphatidyl-myo-inositol dimannoside => Triacylated phosphatidyl-myo-inositol dimannoside. Acyl-CoA + Phosphatidyl-myo-inositol dimannoside <=> CoA + Triacylated phosphatidyl-myo-inositol dimannoside (R12042, EC 2.3.1.265). Catalysed by phosphatidylinositol dimannoside acyltransferase: MCOO_03150.

[Other genes on the map]
* MCOO_06530: mannosyltransferase [K14340; EC 2.4.1.-]
* MCOO_10180: membrane protein [K14340; EC 2.4.1.-]
* MCOO_11810: membrane protein [K14337; EC 2.4.1.-]
* MCOO_05070: membrane protein [K14339; EC 2.4.1.-]
* MCOO_11870: hypothetical protein [K13671; EC 2.4.1.-]
* embC (MCOO_30260): putative arabinosyltransferase C [K11387; EC 2.4.2.-]
* aftB (MCOO_30390): terminal beta-(1->2)-arabinofuranosyltransferase [K13687; EC 2.4.2.-]
* MCOO_02790: alpha-(1->3)-arabinofuranosyltransferase [K16647; EC 2.4.2.47]
* MCOO_35980: membrane protein [K16648; EC 2.4.2.-]
* MCOO_15020: membrane protein [K23176]

This pathway is Lipoarabinomannan (LAM) biosynthesis - Mycobacterium cookii.
KEGG pathway mcoo00571
Class: Metabolism > Glycan biosynthesis and metabolism
